A KEGG organism pathway
Organism: Pseudomonas bambusae (Prokaryotes > Bacteria > other Gammaproteobacteria > Pseudomonas)
Genes are placed on KEGG's reference pathway by orthology. The organism may not use every step.
Only part of this genome's gene assignments is listed here.

## Reaction sequence 1
1) L-Glutamate => gamma-L-Glutamyl-L-cysteine. ATP + L-Glutamate + L-Cysteine <=> ADP + Orthophosphate + gamma-L-Glutamyl-L-cysteine (R00894, EC 6.3.2.2). Catalysed by glutamate---cysteine ligase: gshA (AAEO81_29585).
2) gamma-L-Glutamyl-L-cysteine => Glutathione. ATP + gamma-L-Glutamyl-L-cysteine + Glycine <=> ADP + Orthophosphate + Glutathione (R00497, EC 6.3.2.3). Catalysed by glutathione synthase: gshB (AAEO81_02260).

## Further reactions
NADPH + Glutathione disulfide => NADP+ + Glutathione. 2 Glutathione + NADP+ <=> Glutathione disulfide + NADPH + H+ (R00115, EC 1.8.1.7). Catalysed by glutathione reductase (NADPH): gorA (AAEO81_17970).
Cys-Gly => Glycine + L-Cysteine. Cys-Gly + H2O <=> L-Cysteine + Glycine (R00899, EC 3.4.11.2). Catalysed by aminopeptidase N: pepN (AAEO81_10430).
R-S-Cysteinylglycine => S-Substituted L-cysteine + Glycine. R-S-Cysteinylglycine + H2O <=> S-Substituted L-cysteine + Glycine (R04951, EC 3.4.11.2). Catalysed by aminopeptidase N: pepN.
NADP+ => NADPH. 6-Phospho-D-gluconate + NADP+ <=> D-Ribulose 5-phosphate + CO2 + NADPH + H+ (R01528, EC 1.1.1.44). Catalysed by 6-phosphogluconate dehydrogenase: gnd (AAEO81_18025).
NADP+ => NADPH. beta-D-Glucose 6-phosphate + NADP+ <=> D-Glucono-1,5-lactone 6-phosphate + NADPH + H+ (R02736, EC 1.1.1.363, 1.1.1.49). Catalysed by glucose-6-phosphate 1-dehydrogenase: zwf (AAEO81_05935), zwf (AAEO81_18020).

The pathway described above: Glutathione metabolism - Pseudomonas bambusae
KEGG pathway pbab00480
Class: Metabolism > Metabolism of other amino acids

## Modules complete in this genome
Glutathione biosynthesis, glutamate => glutathione (M00118)
